One subsystem of 293424.17 (emmamglass/bacterialvaginosis_interactions), a genome-scale metabolic model of uncultured Gardnerella sp.: 4 reactions and 4 genes.
The model file names no subsystems; reactions are grouped by the subsystem or pathway that their identifiers have in BiGG, VMH, KEGG or MetaCyc, so a group may be only a fragment of its pathway.
Identifiers like gva:HMPREF0424_0607 are KEGG genes, often of other species, which seem to stand in for this genome's matching genes.

1. NTP:pyruvate O2-phosphotransferase, EC 2.7.1.40
   NTP + Pyruvate ⇌ NDP + Phosphoenolpyruvate + H+  (cytosol)
   Genes: gva:HMPREF0424_0607

2. Phosphoenolpyruvate Carboxylase, EC 4.1.1.31
   H2O + CO2 + Phosphoenolpyruvate ⇌ Oxaloacetate + Phosphate + H+  (cytosol)
   Genes: gva:HMPREF0424_0018

3. Pyruvate Formate Lyase, EC 2.3.1.54
   CoA + Pyruvate ⇌ Acetyl-CoA + Formate  (cytosol)
   Genes: gvg:HMPREF0421_20633

4. Glyoxalase Ii, EC 3.1.2.6
   (R)-S-Lactoylglutathione + H2O ⇌ GSH + D-Lactate + H+  (cytosol)
   Genes: vpa:VP2295

Subsystem: Pyruvate metabolism